Organism: Rattus norvegicus
Source: TargetScanHuman 8.0
Method: default predictions from seed matches in 3' UTRs; a lower score predicts stronger repression; sites lie in this species' sequence aligned to the human 3' UTR, and genes are matched by the human symbol

Cumulative weighted context++ score -0.4 or lower (14):
RP11-127H5.1, C15orf41, Pura, Dstn, SCXA, Dact1, SCXB, Add3, Sf3b1, Tmem210, Ints8, Anks1b, Immp2l, Cntd1

Score from -0.4 to -0.2 (38):
- Ankrd10 (ankyrin repeat domain 10)
- Ankrd27 (ankyrin repeat domain 27)
- Bmi1 (BMI1 proto-oncogene, polycomb ring finger)
- Bzw1 (basic leucine zipper and W2 domains 1)
- Cacna2d1 (calcium voltage-gated channel auxiliary subunit alpha2delta 1)
- Camk2g (calcium/calmodulin-dependent protein kinase II gamma)
- Chd2 (chromodomain helicase DNA binding protein 2)
- COMMD3-BMI1
- Cpeb1 (cytoplasmic polyadenylation element binding protein 1)
- Dr1 (down-regulator of transcription 1)
- Fam8a1 (family with sequence similarity 8, member A1)
- Gcfc2 (GC-rich sequence DNA-binding factor 2)
- Gpr173 (G-protein coupled receptor 173)
- Grm3 (glutamate metabotropic receptor 3)
- Mtf2 (metal response element binding transcription factor 2)
- Nap1l5 (nucleosome assembly protein 1-like 5)
- Oaz2 (ornithine decarboxylase antizyme 2)
- Pacsin2 (protein kinase C and casein kinase substrate in neurons 2)
- Paip1 (poly(A) binding protein interacting protein 1)
- Paqr3 (progestin and adipoQ receptor family member 3)
- Pax3 (paired box 3)
- Phex (phosphate regulating endopeptidase X-linked)
- Plpp6 (phospholipid phosphatase 6)
- Ppp3cb (protein phosphatase 3 catalytic subunit beta)
- Rad52 (RAD52 DNA repair protein)
- Rgs3 (regulator of G-protein signaling 3)
- Rhno1 (RAD9-HUS1-RAD1 interacting nuclear orphan 1)
- Rnf139 (ring finger protein 139)
- Rpl7 (ribosomal protein L7)
- Rpp14 (ribonuclease P/MRP subunit p14)
- Rps6ka3 (ribosomal protein S6 kinase A3)
- Ryk (receptor-like tyrosine kinase)
- Serinc1 (serine incorporator 1)
- Sox7 (SRY-box transcription factor 7)
- Sumo3 (small ubiquitin-like modifier 3)
- Triqk (triple QxxK/R motif containing)
- Uba6 (ubiquitin-like modifier activating enzyme 6)
- Xkr6 (XK related 6)

Score weaker than -0.2, or not scored (171):
A1cf, Abi2, AC074091.13, Adamts5, Adra2a, Aebp2, Agfg1, Ank2, Ankrd28, Arih1, Atxn1l, B3gat2, Bdnf, Bicd2, C11orf87, C1orf35, C3orf14, C7orf26, C7orf43, Canx, Ccnt2, Cd180, Cdkn1b, Celf2, Clybl,
Cnppd1, Col23a1, Colec10, Cops2, Crkl, CXorf23, Cybrd1, Cyth3, Dag1, Dars1, Dclk1, Dcun1d1, Dcun1d3, Ddx4, Dhx40, Dmxl1, Dyrk1a, Dyrk2, E2f3, Elavl2, Elfn2, Emc8, Eps8, Esrrg, Etv5,
Evi5, Fbxo11, Fgd4, Foxb1, Foxp2, Frmpd4, Fubp1, Fzd5, Galnt13, Glud1, Gnptg, Gpr22, Grin3a, Hat1, Hmbox1, Hoxc13, Hp1bp3, Hpcal4, Igf1, Igf2bp2, Il20ra, Il6st, Ing2, Inhba, Ino80,
Kcnn3, Kdm7a, KIAA1432, Kit, Klf10, Klf12, Lamc1, Ldlrad3, Lhx1, Lonrf3, Maml2, Mef2c, Meis1, Mipol1, Mmgt1, Myo10, Naa15, Napepld, Nat8l, Nckap1, Ncoa7, Ncs1, Neurod6, Npepps, Nr2c2,
Osbpl8, Pacs2, Paqr9, Parp8, Parvb, Pcdh17, Pde4d, Pex7, Phf21a, Phf6, Pisd, Pkn2, Pou6f1, Ppp1r10, Ppp1r12b, Prdm16, Prmt7, Prpf4b, Ptprj, Rab11a, Rab21, Rab30, Rasa1, Rcor1, Rere,
Rgs7bp, Rnf157, Rprd1a, Samd4a, Sdc2, Sec61a2, Sertad2, Slc30a1, Snx18, Spryd7, St3gal2, St8sia2, Stat5a, Stc1, Stim2, Supt6h, Synrg, Sypl2, Syvn1, Tcf20, Tent4b, Tent5c, Tfap2b, Thrb, Timp3,
Tlk1, Tmbim6, Tmcc1, Tmem147, Tmem229b, Tnik, Top2b, Tp53i11, Tprg1, Trabd2b, Ube3a, Vegfa, Wdr37, Wnt4, Xylt1, Zbtb16, Zbtb20, Zfp592, Zfp91, Zmat3, ZNF462

microRNA family: miR-452-5p (seed ACUGUUU)
Members: rno-miR-452-5p AACUGUUUGCAGAGGAAACUGAG
